GDP-alpha-D-mannose biosynthesis in Camellia sinensis

Class: Nucleotide-sugar biosynthesis. Proteins placed by automatic annotation (unreviewed entries).

Sub-pathway: alpha-D-mannose 1-phosphate from D-fructose 6-phosphate
Step 1 of 2: mannose-6-phosphate isomerase (EC 5.3.1.8). Genes: HYC85_005653 (A0A7J7I2R9), HYC85_002679 (A0A7J7I8Z4)
  D-mannose 6-phosphate = D-fructose 6-phosphate [RHEA:12356]
Step 2 of 2: phosphomannomutase (EC 5.4.2.8). Genes: PMM2 (U5U6C1), HYC85_025033 (A0A7J7GAB6), HYC85_015269 (A0A7J7GYH4), HYC85_016530 (A0A7J7GZW3), HYC85_016518 (A0A7J7H027), HYC85_009237 (A0A7J7HEF8), HYC85_009231 (A0A7J7HFM7), HYC85_009222 (A0A7J7HH11), HYC85_009238 (A0A7J7HH37), HYC85_009248 (A0A7J7HH48), HYC85_010966 (A0A7J7HJE9)
  alpha-D-mannose 1-phosphate = D-mannose 6-phosphate [RHEA:11140]

Not placed at a step:
Other members. Genes: GMP (M9RTL9), HYC85_013833 (A0A7J7H7V7), HYC85_006580 (A0A7J7HP11), HYC85_000625 (A0A7J7I4J9)
